# Pentose and glucuronate interconversions - Drosophila yakuba
KEGG pathway dya00040
Organism: Drosophila yakuba (Eukaryotes > Animals > Insects > Diptera)
Projected from a reference pathway through KEGG orthologs, so not all of it need apply to this organism.
Class: Metabolism > Carbohydrate metabolism

## Glucuronate pathway (uronate pathway) (module M00014, complete in this genome)
1) UDP-glucose <=> UDP-glucuronate. UDP-glucose + H2O + 2 NAD+ <=> UDP-glucuronate + 2 NADH + 2 H+ (R00286, EC 1.1.1.22). Catalysed by UDPglucose 6-dehydrogenase: Dyak_GE20458.
2) UDP-glucuronate <=> beta-D-Glucuronoside. UDP-glucuronate + ROH <=> UDP + beta-D-Glucuronoside (R01383, EC 2.4.1.17). Catalysed by glucuronosyltransferase: Dyak_GE11852, Dyak_GE12597, Dyak_GE12767, Dyak_GE12768, Dyak_GE12769, Dyak_GE13191, Dyak_GE13207, Dyak_GE13209, Dyak_GE13210, Dyak_GE13731, Dyak_GE13732, Dyak_GE13733, Dyak_GE13734, Dyak_GE13736, Dyak_GE14033, Dyak_GE14406, Dyak_GE18247, Dyak_GE22527, Dyak_GE22787, Dyak_GE23318, Dyak_GE24489, Dyak_GE24642, Dyak_GE24644, Dyak_GE24646, Dyak_GE24647, Dyak_GE24648, Dyak_GE24650, Dyak_GE24978, Dyak_GE26074, Dyak_GE26220, Dyak_GE26221.
3) beta-D-Glucuronoside => D-Glucuronate. H2O + beta-D-Glucuronoside <=> D-Glucuronate + Alcohol (R01478, EC 3.2.1.31). Catalysed by beta-glucuronidase: Dyak_GE13860, Dyak_GE23298.
4) D-Glucuronate <=> L-Gulonate. L-Gulonate + NADP+ <=> D-Glucuronate + NADPH + H+ (R01481, EC 1.1.1.2). Catalysed by alcohol dehydrogenase (NADP+): Dyak_GE25752.
5) L-Gulonate <=> 3-Dehydro-L-gulonate. L-Gulonate + NAD+ <=> 3-Dehydro-L-gulonate + NADH + H+ (R02640, EC 1.1.1.45). Catalysed by L-gulonate 3-dehydrogenase: Dyak_GE11007, Dyak_GE13601.
6) 3-Dehydro-L-gulonate <=> L-Xylulose. 3-Dehydro-L-gulonate <=> L-Xylulose + CO2 (R01905, EC 4.1.1.34). Catalysed by dehydro-L-gulonate decarboxylase: Dyak_GE20978.
7) L-Xylulose <=> Xylitol. Xylitol + NADP+ <=> L-Xylulose + NADPH + H+ (R01904, EC 1.1.1.10). Catalysed by L-xylulose reductase: Dyak_GE15485.
8) Xylitol <=> D-Xylulose. Xylitol + NAD+ <=> D-Xylulose + NADH + H+ (R01896, EC 1.1.1.14). Catalysed by L-iditol 2-dehydrogenase: Dyak_GE14970, Dyak_GE24888, Dyak_GE26061.
9) D-Xylulose <=> D-Xylulose 5-phosphate. ATP + D-Xylulose <=> ADP + D-Xylulose 5-phosphate (R01639, EC 2.7.1.17). Catalysed by xylulokinase: Dyak_GE24596.

## Further reactions
- D-Glucose 1-phosphate => UDP-glucose. UTP + D-Glucose 1-phosphate <=> Diphosphate + UDP-glucose (R00289, EC 2.7.7.9). Catalysed by UTP--glucose-1-phosphate uridylyltransferase: Dyak_GE21254.
- Xylitol <=> D-Xylose. Xylitol + NADP+ <=> D-Xylose + NADPH + H+ (R01431, EC 1.1.1.21). Catalysed by aldehyde reductase: Dyak_GE14627, Dyak_GE20116, Dyak_GE20194, Dyak_GE20195, Dyak_GE20663, Dyak_GE20664, Dyak_GE24510.
- D-Xylose => D-Xylonolactone. D-Xylose + NADP+ <=> D-Xylonolactone + NADPH + H+ (R01430, EC 1.1.1.179). Catalysed by dihydrodiol dehydrogenase / D-xylose 1-dehydrogenase (NADP): Dyak_GE13162, Dyak_GE15118, Dyak_GE15120.
- D-Ribulose 5-phosphate <=> D-Xylulose 5-phosphate (R01529, EC 5.1.3.1). Catalysed by ribulose-phosphate 3-epimerase: Dyak_GE23827.
- D-Ribulose <=> D-Ribulose 5-phosphate. ATP + D-Ribulose <=> ADP + D-Ribulose 5-phosphate (R01526, EC 2.7.1.47). Catalysed by D-ribulokinase: Dyak_GE20656.
- L-Arabitol <=> L-Arabinose. L-Arabitol + NAD+ <=> L-Arabinose + NADH + H+ (R01758, EC 1.1.1.21). Catalysed by aldehyde reductase: Dyak_GE14627, Dyak_GE20116, Dyak_GE20194, Dyak_GE20195, Dyak_GE20663, Dyak_GE20664, Dyak_GE24510.
- L-Arabitol <=> L-Arabinose. L-Arabitol + NADP+ <=> L-Arabinose + NADPH + H+ (R01759, EC 1.1.1.21). Catalysed by aldehyde reductase: Dyak_GE14627, Dyak_GE20116, Dyak_GE20194, Dyak_GE20195, Dyak_GE20663, Dyak_GE20664, Dyak_GE24510.

## Compounds on the reference map, across all species
Pyruvate; 2-Oxoglutarate; UDP-glucose; D-Glucose 1-phosphate; Glycerone phosphate; Glycerol; UDP-glucuronate; D-Xylose; D-Glucuronate; D-Ribulose 5-phosphate; 2-Dehydro-3-deoxy-D-gluconate; D-Arabinose; D-Xylulose 5-phosphate; L-Arabinose; Glycolaldehyde; D-Ribulose; D-Xylulose; L-Xylulose; D-Galacturonate; Xylitol; 2,5-Dioxopentanoate; Pectate; Ribitol; D-Lyxose; D-Xylonate; L-Ribulose; D-Mannonate; L-Arabitol; D-Tagaturonate; 3-Dehydro-L-gulonate; Pectin; CDP-ribitol; L-Gulonate; D-Altronate; D-Fructuronate; D-Ribitol 5-phosphate; L-Ribulose 5-phosphate; L-Lyxose; D-Arabitol; D-Xylonolactone; Digalacturonate; L-Glyceraldehyde; D-Xylono-1,4-lactone; beta-D-Glucuronoside; L-Xylulose 5-phosphate; 2-Dehydro-3-deoxy-D-xylonate; 5-Dehydro-4-deoxy-D-glucuronate; (4S)-4,6-Dihydroxy-2,5-dioxohexanoate; (4R,5S)-4,5,6-Trihydroxy-2,3-dioxohexanoate; D-Glucuronate 1-phosphate; L-Xylonate; L-Lyxonate; 4-(4-Deoxy-alpha-D-gluc-4-enuronosyl)-D-galacturonate; L-Xylulose 1-phosphate; 3-Dehydro-L-gulonate 6-phosphate; L-Galactonate; 2-Dehydro-3-deoxy-L-galactonate; D-Ribulose 1-phosphate; 4-Deoxy-L-threo-hex-4-enopyranuronate

## Modules complete in this genome
- Glucuronate pathway (uronate pathway) (M00014)

## Related pathways
- Glycolysis / Gluconeogenesis; Citrate cycle (TCA cycle); Pentose phosphate pathway; Galactose metabolism; Ascorbate and aldarate metabolism; Starch and sucrose metabolism; Amino sugar and nucleotide sugar metabolism; Glycerolipid metabolism; Inositol phosphate metabolism; Riboflavin metabolism
